Inositol phosphate metabolism - Pseudomonas sediminis
KEGG pathway psej00562
Organism: Pseudomonas sediminis (Prokaryotes > Bacteria > other Gammaproteobacteria > Pseudomonas)
The steps and any description are KEGG's general ones. This genome's genes are matched to them by orthology.
Class: Metabolism > Carbohydrate metabolism

Reactions
- 1D-myo-Inositol 3-phosphate => myo-Inositol. 1D-myo-Inositol 3-phosphate + H2O <=> myo-Inositol + Orthophosphate (R01187, EC 3.1.3.25). Catalysed by myo-inositol-1(or 4)-monophosphatase: HNQ25_07380.
- Inositol 1-phosphate => myo-Inositol. Inositol 1-phosphate + H2O <=> myo-Inositol + Orthophosphate (R01185, EC 3.1.3.25). Catalysed by myo-inositol-1(or 4)-monophosphatase: HNQ25_07380.
- 3-Oxopropanoate => Acetyl-CoA. 3-Oxopropanoate + CoA + NAD+ <=> Acetyl-CoA + CO2 + NADH + H+ (R00705, EC 1.2.1.18, 1.2.1.27). Catalysed by malonate-semialdehyde dehydrogenase (acetylating) / methylmalonate-semialdehyde dehydrogenase: HNQ25_06220, HNQ25_17565.
- 3-Oxopropanoate => Acetyl-CoA. 3-Oxopropanoate + CoA + NADP+ <=> Acetyl-CoA + CO2 + NADPH + H+ (R00706, EC 1.2.1.18). Catalysed by malonate-semialdehyde dehydrogenase (acetylating) / methylmalonate-semialdehyde dehydrogenase: HNQ25_06220, HNQ25_17565.
- Glycerone phosphate => D-Glyceraldehyde 3-phosphate. D-Glyceraldehyde 3-phosphate <=> Glycerone phosphate (R01015, EC 5.3.1.1). Catalysed by triosephosphate isomerase (TIM): HNQ25_06640.
- myo-Inositol 4-phosphate => myo-Inositol. myo-Inositol 4-phosphate + H2O <=> myo-Inositol + Orthophosphate (R01186, EC 3.1.3.25). Catalysed by myo-inositol-1(or 4)-monophosphatase: HNQ25_07380.
